Pyruvate oxidation in Sulfodiicoccus acidiphilus HS-1

Genome GCF_003967175.1 (Crenarchaeota); 5 of 10 orthologous groups present.

- AceF, Pyruvate/2-oxoglutarate dehydrogenase complex, dihydrolipoamide acyltransferase (E2) component (COG0508; EC 2.3.1.12): HS1genome_RS10755 (WP_126451053.1, 82 aa)
  N(6)-[(R)-dihydrolipoyl]-L-lysyl-[protein] + acetyl-CoA = N(6)-[(R)-S(8)-acetyldihydrolipoyl]-L-lysyl-[protein] + CoA
- PorA, Pyruvate:ferredoxin oxidoreductase or related 2-oxoacid:ferredoxin oxidoreductase, alpha subunit (COG0674; EC 1.2.7.1): HS1genome_RS06945 (WP_126450157.1, 625 aa), HS1genome_RS10535 (WP_229768212.1, 400 aa)
  2 oxidized [2Fe-2S]-[ferredoxin] + pyruvate + CoA = 2 reduced [2Fe-2S]-[ferredoxin] + acetyl-CoA + CO2 + H(+)
- PorB, Pyruvate:ferredoxin oxidoreductase or related 2-oxoacid:ferredoxin oxidoreductase, beta subunit (COG1013; EC 1.2.7.1): HS1genome_RS06950 (WP_126450158.1, 302 aa), HS1genome_RS10530 (WP_126451017.1, 294 aa)
  2 oxidized [2Fe-2S]-[ferredoxin] + pyruvate + CoA = 2 reduced [2Fe-2S]-[ferredoxin] + acetyl-CoA + CO2 + H(+)
- PorG, Pyruvate:ferredoxin oxidoreductase or related 2-oxoacid:ferredoxin oxidoreductase, gamma subunit (COG1014; EC 1.2.7.1): HS1genome_RS06945 (WP_126450157.1, 625 aa), HS1genome_RS10545 (WP_232018812.1, 127 aa), HS1genome_RS12895 (WP_232018762.1, 46 aa)
  2 oxidized [2Fe-2S]-[ferredoxin] + pyruvate + CoA = 2 reduced [2Fe-2S]-[ferredoxin] + acetyl-CoA + CO2 + H(+)
- PorD, Pyruvate:ferredoxin oxidoreductase or related 2-oxoacid:ferredoxin oxidoreductase, delta subunit (COG1144; EC 1.2.7.1): HS1genome_RS10540 (WP_126451018.1, 88 aa)
  2 oxidized [2Fe-2S]-[ferredoxin] + pyruvate + CoA = 2 reduced [2Fe-2S]-[ferredoxin] + acetyl-CoA + CO2 + H(+)
Not found in this genome: AcoB (COG0022), AcoA (COG1071), PflD (COG1882), AceE (COG2609), PDC1 (COG3961)
